UMP biosynthesis via salvage pathway in Nasonia vitripennis

Class: Pyrimidine metabolism. Proteins placed by automatic annotation (unreviewed entries).

Sub-pathway: UMP from uridine
Step 1 of 1: uridine/cytidine kinase (EC 2.7.1.48). Genes: LOC100122303 (A0A7M6UW12), 100121526 (A0A7M7TC79)
  uridine + ATP = UMP + ADP + H(+) [RHEA:16825]
  cytidine + ATP = CMP + ADP + H(+) [RHEA:24674]
Step 1 of 1: uridine/cytidine kinase (EC 2.7.1.48). Genes: 100121526 (A0A7M7GA80)
  cytidine + ATP = CMP + ADP + H(+) [RHEA:24674]
  uridine + ATP = UMP + ADP + H(+) [RHEA:16825]
